A KEGG organism pathway
Organism: Ralstonia mannitolilytica (Prokaryotes > Bacteria > Betaproteobacteria > Ralstonia)
The steps and any description are KEGG's general ones. This genome's genes are matched to them by orthology.
Only part of this genome's gene assignments is listed here.

[Reaction sequence 1 (genes listed for only part of it)]
(1) Acetyl-CoA => Pyruvate. Reaction R01196 or R10866.
(2) Pyruvate => Phosphoenolpyruvate. ATP + Pyruvate + H2O <=> AMP + Phosphoenolpyruvate + Orthophosphate (R00199, EC 2.7.9.2). Catalysed by pyruvate, water dikinase: TK49_11255.
(3) Phosphoenolpyruvate => Oxaloacetate. Orthophosphate + Oxaloacetate <=> H2O + Phosphoenolpyruvate + CO2 (R00345, EC 4.1.1.31). Catalysed by phosphoenolpyruvate carboxylase: TK49_15075.
(4) Oxaloacetate => (S)-Malate. (S)-Malate + NAD+ <=> Oxaloacetate + NADH + H+ (R00342, EC 1.1.1.37). Catalysed by malate dehydrogenase: TK49_13630.
(5) (S)-Malate <=> Fumarate. (S)-Malate <=> Fumarate + H2O (R01082, EC 4.2.1.2). Catalysed by fumarate hydratase, class I: TK49_13425; fumarate hydratase, class II: TK49_21050.
(6) Fumarate <=> Succinate. Quinone + Succinate <=> Hydroquinone + Fumarate (R02164, EC 1.3.5.1). Catalysed by succinate dehydrogenase flavoprotein subunit: TK49_13610; succinate dehydrogenase iron-sulfur subunit: sdhB (TK49_13605).
(7) Succinate => Succinyl-CoA. ATP + Succinate + CoA <=> ADP + Orthophosphate + Succinyl-CoA (R00405, EC 6.2.1.5). Catalysed by succinyl-CoA synthetase alpha subunit: TK49_06890; succinyl-CoA synthetase beta subunit: sucC (TK49_06885).
(8) Succinyl-CoA => 2-Oxoglutarate. Reaction R01197.
(9) 2-Oxoglutarate => Isocitrate. Isocitrate + NADP+ <=> 2-Oxoglutarate + CO2 + NADPH + H+ (R00267, EC 1.1.1.42). Catalysed by isocitrate dehydrogenase: TK49_15640.
(10) Isocitrate => cis-Aconitate. Isocitrate <=> cis-Aconitate + H2O (R01900, EC 4.2.1.3). Catalysed by aconitate hydratase: acnA (TK49_13650); aconitate hydratase 2 / 2-methylisocitrate dehydratase: TK49_16950.
(11) cis-Aconitate => Citrate. Citrate <=> cis-Aconitate + H2O (R01325, EC 4.2.1.3). Catalysed by aconitate hydratase: acnA; aconitate hydratase 2 / 2-methylisocitrate dehydratase: TK49_16950.
(12) Citrate => (3S)-Citryl-CoA. Reaction R01322.
(13) (3S)-Citryl-CoA => Oxaloacetate + Acetyl-CoA. Reaction R00354.

[Further reactions]
Acetyl-CoA => Malonyl-CoA. ATP + Acetyl-CoA + HCO3- <=> ADP + Orthophosphate + Malonyl-CoA (R00742, EC 6.4.1.2). Catalysed by acetyl-CoA carboxylase, biotin carboxylase subunit: TK49_06465; acetyl-CoA carboxylase carboxyl transferase subunit alpha: TK49_09935; acetyl-CoA carboxylase carboxyl transferase subunit beta: TK49_13540; acetyl-CoA carboxylase biotin carboxyl carrier protein: TK49_06470.
Acetoacetyl-CoA => Acetyl-CoA. 2 Acetyl-CoA <=> CoA + Acetoacetyl-CoA (R00238, EC 2.3.1.16, 2.3.1.9). Catalysed by acetyl-CoA C-acetyltransferase: TK49_04400, TK49_05775, TK49_11425, TK49_12180, TK49_12205.
10-Formyltetrahydrofolate => 5,10-Methenyltetrahydrofolate. 5,10-Methenyltetrahydrofolate + H2O <=> 10-Formyltetrahydrofolate + H+ (R01655, EC 3.5.4.9). Catalysed by methylenetetrahydrofolate dehydrogenase (NADP+) / methenyltetrahydrofolate cyclohydrolase: TK49_12385.
5,10-Methenyltetrahydrofolate => 5,10-Methylenetetrahydrofolate. 5,10-Methylenetetrahydrofolate + NADP+ <=> 5,10-Methenyltetrahydrofolate + NADPH (R01220, EC 1.5.1.5). Catalysed by methylenetetrahydrofolate dehydrogenase (NADP+) / methenyltetrahydrofolate cyclohydrolase: TK49_12385.
5,10-Methylenetetrahydrofolate => 5-Methyltetrahydrofolate. 5-Methyltetrahydrofolate + NAD+ <=> 5,10-Methylenetetrahydrofolate + NADH + H+ (R07168, EC 1.5.1.54). Catalysed by methylenetetrahydrofolate reductase (NADH): TK49_03070.
Acetate => Acetyl-CoA. ATP + Acetate + CoA <=> AMP + Diphosphate + Acetyl-CoA (R00235, EC 6.2.1.1). Catalysed by acetyl-CoA synthetase: TK49_13410, TK49_20305, TK49_21165.

The pathway described above: Carbon fixation pathways in prokaryotes - Ralstonia mannitolilytica
KEGG pathway rmn00720
Class: Metabolism > Energy metabolism
